# Phosphotransferase system (PTS) - Liquorilactobacillus mali
KEGG pathway lmal02060
Organism: Liquorilactobacillus mali (Prokaryotes > Bacteria > Bacilli > Liquorilactobacillus)
Genes are placed on KEGG's reference pathway by orthology. The organism may not use every step.
Only part of this genome's gene assignments is listed here.
Class: Environmental Information Processing > Membrane transport

[Interactions and regulation (reference wiring, genes placed by orthology)]
* D-Glucose is linked to LM596_01365 [crr] (relation type not given).
* LM596_01365 [crr] is linked to D-Glucose 6-phosphate (relation type not given).
* D-Mannose is linked to manX/LM596_00145 [manXa]/LM596_11410 [manX] (relation type not given).
* manX/LM596_00145 [manXa]/LM596_11410 [manX] is linked to D-Mannose 6-phosphate (relation type not given).
* pfkB is linked to beta-D-Fructose 1,6-bisphosphate (relation type not given).
* Maltose/D-Glucose is linked to LM596_01365 [crr] (relation type not given).
* LM596_01365 [crr] is linked to Maltose 6'-phosphate/D-Glucose 6-phosphate (relation type not given).
* Sorbose is linked to the complex of LM596_09970 [sorA] + LM596_09975 [sorB] + LM596_09980 [sorF] (relation type not given).
* The complex of LM596_09970 [sorA] + LM596_09975 [sorB] + LM596_09980 [sorF] is linked to Sorbose 1-phosphate (relation type not given).
* Sucrose is linked to LM596_01355 [scrA] (relation type not given).
* LM596_01355 [scrA] is linked to Sucrose 6-phosphate (relation type not given).
* Arbutin/Salicin is linked to LM596_09670 [bglF] (relation type not given).
* LM596_09670 [bglF] is linked to Arbutin 6-phosphate/Salicin 6-phosphate (relation type not given).
* Arbutin/Salicin/Cellobiose is linked to LM596_01365 [crr] (relation type not given).
* LM596_01365 [crr] is linked to Arbutin 6-phosphate/Salicin 6-phosphate/6-Phospho-beta-D-glucosyl-(1,4)-D-glucose (relation type not given).
* N-Acetyl-D-galactosamine is linked to LM596_04340 [agaF]/LM596_10485 [agaF] (relation type not given).
* LM596_04340 [agaF]/LM596_10485 [agaF] is linked to N-Acetyl-D-galactosamine 6-phosphate (relation type not given).
* D-Galactosamine is linked to the complex of agaB + LM596_04340 [agaF]/LM596_10485 [agaF] + agaC (relation type not given).
* The complex of agaB + LM596_04340 [agaF]/LM596_10485 [agaF] + agaC is linked to D-Galactosamine 6-phosphate (relation type not given).
* alpha,alpha-Trehalose is linked to LM596_01365 [crr] (relation type not given).
* LM596_01365 [crr] is linked to alpha,alpha'-Trehalose 6-phosphate (relation type not given).
* N-Acetylmuramate is linked to LM596_01365 [crr] (relation type not given).
* LM596_01365 [crr] is linked to N-Acetylmuramic acid 6-phosphate (relation type not given).
* D-Sorbitol is linked to the complex of LM596_01960 [srlE] + LM596_01965 [srlB]/LM596_03565 [srlB] + srlA (relation type not given).
* The complex of LM596_01960 [srlE] + LM596_01965 [srlB]/LM596_03565 [srlB] + srlA is linked to Sorbitol 6-phosphate (relation type not given).
* Mannitol is linked to LM596_11545 [cmtB]/LM596_11555 [mtlA] (relation type not given).
* LM596_11545 [cmtB]/LM596_11555 [mtlA] is linked to D-Mannitol 1-phosphate (relation type not given).
* Ascorbate is linked to the complex of LM596_00835 [ulaA] + LM596_00830 [ulaB] (relation type not given).
* The complex of LM596_00835 [ulaA] + LM596_00830 [ulaB] is linked to L-Ascorbate 6-phosphate (relation type not given).
* Cellobiose/Chitobiose is linked to the complex of celB + LM596_00875 [celA] + LM596_01450 [celC] (relation type not given).
* The complex of celB + LM596_00875 [celA] + LM596_01450 [celC] is linked to N,N'-Diacetylchitobiose 6'-phosphate/6-Phospho-beta-D-glucosyl-(1,4)-D-glucose (relation type not given).

[Genes]
* pfkB (LM596_00505): 1-phosphofructokinase [K00882; EC 2.7.1.56]
* LM596_04340: multidrug transporter [K02744; EC 2.7.1.-]
* LM596_10485: PTS fructose transporter subunit IIA [K02744; EC 2.7.1.-]
* LM596_09670: PTS beta-glucoside transporter subunit EIIBCA [K02757; EC 2.7.1.-]
* LM596_01450: PTS lactose/cellobiose transporter subunit IIA [K02759; EC 2.7.1.196, 2.7.1.205]
* LM596_00875: PTS sugar transporter subunit IIB [K02760; EC 2.7.1.196, 2.7.1.205]
* celB (LM596_01440): PTS cellobiose transporter subunit IIC [K02761]
* LM596_02255: PTS mannose transporter subunit IIAB [K02768; EC 2.7.1.202]
* LM596_11635: PTS sugar transporter subunit IIA [K02768; EC 2.7.1.202]
* LM596_02260: PTS fructose transporter subunit IIB [K02769; EC 2.7.1.202]
* LM596_00510: PTS fructose transporter subunit IIC [K02770; EC 2.7.1.202]
* LM596_02265: PTS fructose transporter subunit IIC [K02770; EC 2.7.1.202]
* LM596_11690: PTS fructose transporter subunit IIABC [K02770; EC 2.7.1.202]
* LM596_11940: PTS fructose transporter subunit IIA [K02770; EC 2.7.1.202]
* LM596_01365: PTS glucose transporter subunit IIA [K02777; EC 2.7.1.-]
* LM596_01965: PTS sorbitol transporter subunit IIA [K02781; EC 2.7.1.198]
* LM596_03565: PTS glucose transporter subunit IIA [K02781; EC 2.7.1.198]
* LM596_01960: PTS glucitol/sorbitol transporter subunit IIB [K02782; EC 2.7.1.198]
* srlA (LM596_01955): glucitol/sorbitol PTS system EIIC component [K02783]
* LM596_00145: PTS sugar transporter subunit IIA [K02793; EC 2.7.1.191]
* manX (LM596_11405): PTS mannose transporter subunit IIAB [K02794; EC 2.7.1.191]
* LM596_11410: PTS fructose transporter subunit IIB [K02794; EC 2.7.1.191]
* LM596_11545: PTS sugar transporter subunit IIA [K02798; EC 2.7.1.197]
* LM596_11555: PTS mannitol transporter subunit IICBA [K02800; EC 2.7.1.197]
* LM596_01355: PTS sugar transporter [K02810; EC 2.7.1.211]
* LM596_09980: PTS sugar transporter subunit IIA [K02812; EC 2.7.1.206]
* LM596_09975: PTS sugar transporter subunit IIB [K02813; EC 2.7.1.206]
* LM596_09970: PTS mannose/fructose/sorbose transporter subunit IIC [K02814]
* LM596_00830: PTS sugar transporter subunit IIB [K02822; EC 2.7.1.194]
* LM596_00835: PTS sugar transporter subunit IIC [K03475]
* ptsP (LM596_09120): phosphoenolpyruvate--protein phosphotransferase [K08483; EC 2.7.3.9]
* agaB (LM596_04325): galactosamine PTS system EIIB component [K10984; EC 2.7.1.-]
* agaC (LM596_04330): galactosamine PTS system EIIC component [K10985]
